# RNA polymerase - Chthonomonas calidirosea
KEGG pathway ccz03020
Organism: Chthonomonas calidirosea (Prokaryotes > Bacteria > Armatimonadota > Chthonomonas)
Genes are placed on KEGG's reference pathway by orthology. The organism may not use every step.
Class: Genetic Information Processing > Transcription

[Genes]
  CCALI_02503: DNA-directed RNA polymerase subunit beta [K03043; EC 2.7.7.6]
  CCALI_02504: DNA-directed RNA polymerase subunit beta' [K03046; EC 2.7.7.6]
  CCALI_02891: DNA-directed RNA polymerase subunit alpha [K03040; EC 2.7.7.6]
  CCALI_01132: DNA-directed RNA polymerase, omega subunit [K03060; EC 2.7.7.6]
